Organism: Geoalkalibacter subterraneus. Proteins placed by automatic annotation (unreviewed entries).

Sub-pathway: L-homocysteine from S-adenosyl-L-homocysteine
Step 1 of 1: adenosylhomocysteinase (EC 3.13.2.1). Genes: ahcY (GSUB_11000, A0A0B5FHZ1)
  S-adenosyl-L-homocysteine + H2O = L-homocysteine + adenosine [RHEA:21708]

Pathway: L-homocysteine biosynthesis (amino-acid biosynthesis) in Geoalkalibacter subterraneus.
